Organism: Rivihabitans pingtungensis. Proteins placed by automatic annotation (unreviewed entries).

Sub-pathway: AMP from ADP
Step 1 of 1: adenylate kinase (EC 2.7.4.3). Genes: adk (DFR34_11739, A0A318KH04)
  AMP + ATP = 2 ADP [RHEA:12973]

Sub-pathway: AMP from adenine
Step 1 of 1: adenine phosphoribosyltransferase (EC 2.4.2.7). Genes: apt (DFR34_10258, A0A318L6X2)
  AMP + diphosphate = 5-phospho-alpha-D-ribose 1-diphosphate + adenine [RHEA:16609]

Pathway: AMP biosynthesis via salvage pathway (purine metabolism) in Rivihabitans pingtungensis.
